# Protein processing in endoplasmic reticulum - Pochonia chlamydosporia
KEGG pathway pchm04141
Organism: Pochonia chlamydosporia (Eukaryotes > Fungi > Ascomycetes > Sordariomycetes)
The steps and any description are KEGG's general ones. This genome's genes are matched to them by orthology.
Only part of this genome's gene assignments is listed here.
Class: Genetic Information Processing > Folding, sorting and degradation

The endoplasmic reticulum (ER) is a subcellular organelle where proteins are folded with the help of lumenal chaperones. Newly synthesized peptides enter the ER via the sec61 pore and are glycosylated. Correctly folded proteins are packaged into transport vesicles that shuttle them to the Golgi complex. Misfolded proteins are retained within the ER lumen in complex with molecular chaperones. Proteins that are terminally misfolded bind to BiP and are directed toward degradation through the proteasome in a process called ER-associated degradation (ERAD). Accumulation of misfolded proteins in the ER causes ER stress and activates a signaling pathway called the unfolded protein response (UPR). In certain severe situations, however, the protective mechanisms activated by the UPR are not sufficient to restore normal ER function and cells die by apoptosis.

## Interactions and regulation (reference wiring, genes placed by orthology)
Key: -> activation, -| inhibition, => induced expression, =| repressed expression, --- binding, -+- dissociation, ..> indirect effect, -/- lost interaction, ... state change.
VFPPC_01680 [SEC13]/VFPPC_00773 [SEC31] --- VFPPC_04523 [SEC23]/VFPPC_07758 [SEC24]/VFPPC_08163 [SEC24]; VFPPC_02646 [SAR1]
VFPPC_06327 [NSFL1C] --- VFPPC_04361 [VCP]
VFPPC_09171 [NPLOC4] --- VFPPC_04361 [VCP]

## Genes
VFPPC_06092: mannosyl-oligosaccharide glucosidase [K01228; EC 3.2.1.106]
VFPPC_01697: mannosyl-oligosaccharide alpha-1,2-mannosidase precursor [K01230; EC 3.2.1.113]
VFPPC_03161: endoplasmic reticulum mannosyl-oligosaccharide 1,2-alpha-mannosidase [K01230; EC 3.2.1.113]
VFPPC_04306: glycosyl hydrolase family 47 protein [K01230; EC 3.2.1.113]
VFPPC_07567: glycosyl hydrolase family 47 protein [K01230; EC 3.2.1.113]
VFPPC_08072: class I alpha-mannosidase 1A [K01230; EC 3.2.1.113]
VFPPC_10364: glycosyl hydrolase family 47 protein [K01230; EC 3.2.1.113]
VFPPC_12649: glycoside hydrolase family 47 protein [K01230; EC 3.2.1.113]
VFPPC_13429: glycosyl hydrolase family 47 protein [K01230; EC 3.2.1.113]
VFPPC_14080: glycoside hydrolase family 47 protein [K01230; EC 3.2.1.113]
VFPPC_08923: Rad4 transglutaminase-like domain-containing protein [K01456; EC 3.5.1.52]
VFPPC_13359: SCF complex subunit Skp1 [K03094]
VFPPC_05073: eukaryotic translation initiation factor 2 alpha subunit [K03237]
VFPPC_05285: heat shock protein [K03283]
VFPPC_08362: heat shock protein [K03283]
VFPPC_08989: cullin-1 [K03347]
VFPPC_14152: zinc finger domain-containing protein [K03868; EC 2.3.2.32]
VFPPC_07934: heat shock protein 82 [K04079]
VFPPC_13671: deubiquitination-protection protein dph1 [K04523]
VFPPC_01278: actin family protein [K04554; EC 2.3.2.23]
VFPPC_06207: ubiquitin-conjugating enzyme [K04555; EC 2.3.2.23]
VFPPC_06237: alpha glucosidase II [K05546; EC 3.2.1.207]
VFPPC_14291: ubiquitin-conjugating enzyme [K06689; EC 2.3.2.23]
VFPPC_00333: oligosaccharyl transferase stt3 subunit [K07151; EC 2.4.99.18]
VFPPC_14867: SecE/Sec61-gamma subunits of protein translocation complex domain-containing protein [K07342]
VFPPC_02646: small monomeric gtpase protein [K07953; EC 3.6.5.-]
VFPPC_00384: calnexin precursor [K08054]
VFPPC_10433: IRE protein kinase [K08852; EC 2.7.11.1, 3.1.26.-]
VFPPC_18748: sec61beta family domain-containing protein [K09481]
VFPPC_01011: Hsp70 family chaperone [K09486]
VFPPC_01551: heat shock protein [K09490; EC 5.6.1.10]
VFPPC_03026: chaperone DnaJ [K09503]
VFPPC_04979: CHIP protein (carboxyl terminus of Hsc70-interacting protein) [K09561; EC 2.3.2.27]
VFPPC_03736: protein disulfide-isomerase [K09580; EC 5.3.4.1]
VFPPC_09214: protein disulfide-isomerase precursor [K09580; EC 5.3.4.1]
VFPPC_05658: ER-resident thioredoxin protein [K09584; EC 5.3.4.1]
VFPPC_10965: disulfide isomerase [K09584; EC 5.3.4.1]
VFPPC_07040: lectin family integral membrane protein [K10080]
VFPPC_02717: lectin family integral membrane protein [K10082]
VFPPC_13451: cytoskeleton assembly control protein Sla1 [K10088]
VFPPC_09005: ubiquitin-conjugating enzyme E2 [K10575; EC 2.3.2.23]
VFPPC_14652: ubiquitin-conjugating enzyme [K10578; EC 2.3.2.23]
VFPPC_02100: ubiquitin conjugation factor E4 [K10597; EC 2.3.2.27]
VFPPC_04549: ring finger protein [K10601; EC 2.3.2.27]
VFPPC_02231: ring finger membrane protein [K10661; EC 2.3.2.27]
VFPPC_17916: protein transport protein SEC61 alpha subunit [K10956]
VFPPC_09091: protein translocation protein, Sec62 family protein [K12275]
VFPPC_11076: ribophorin II [K12667]
VFPPC_12714: DAD family protein [K12668]
VFPPC_07468: oligosaccharyl transferase subunit [K12669]
VFPPC_04361: cell division cycle protein 48 [K13525]
VFPPC_13892: der1-like family domain-containing protein [K13989]
VFPPC_09094: disulfide isomerase [K13996; EC 5.3.4.1]
VFPPC_00715: nucleotide exchange factor SIL1 [K14001]
VFPPC_01680: protein transporter sec-13 [K14004]
VFPPC_00773: protein transport protein (SEC31) [K14005]
VFPPC_04523: transporter SEC23 [K14006]
VFPPC_07758: Sec23/Sec24 family protein [K14007]
VFPPC_08163: protein transport protein Sec24 [K14007]
VFPPC_06327: SEP domain-containing protein [K14012]
VFPPC_09171: protein NPL4 [K14015]
VFPPC_00495: mannosyl-oligosaccharide 1,2-alpha-mannosidase [K23741; EC 3.2.1.209]
